Organism: Moritella yayanosii. Proteins placed by automatic annotation (unreviewed entries).

Member: anhydro-N-acetylmuramic acid kinase (EC 2.7.1.170). Genes: anmK (MORIYA_3759, A0A330LW16)
  1,6-anhydro-N-acetyl-beta-muramate + ATP + H2O = N-acetyl-D-muramate 6-phosphate + ADP + H(+) [RHEA:24952]
Member: N-acetylmuramic acid 6-phosphate etherase (EC 4.2.1.126). Genes: yfeU (MORIYA_1138, A0A330LN23)
  N-acetyl-D-muramate 6-phosphate + H2O = N-acetyl-D-glucosamine 6-phosphate + (R)-lactate [RHEA:26410]

Pathway: 1,6-anhydro-N-acetylmuramate degradation (amino-sugar metabolism) in Moritella yayanosii.
